Organism: Acuticoccus sediminis. Proteins placed by automatic annotation (unreviewed entries).

Sub-pathway: glutathione from L-cysteine and L-glutamate
Step 2 of 2: glutathione synthase (EC 6.3.2.3). Genes: gshB (DLJ53_02205, A0A8B2P2J4)
  gamma-L-glutamyl-L-cysteine + glycine + ATP = glutathione + ADP + phosphate + H(+) [RHEA:13557]

Pathway: glutathione biosynthesis (sulfur metabolism) in Acuticoccus sediminis.
